Pathway: Human immunodeficiency virus 1 infection - Microcebus murinus (gray mouse lemur)
KEGG pathway mmur05170
Organism: Microcebus murinus (gray mouse lemur) (Eukaryotes > Animals > Mammals > Primates)
The steps and any description are KEGG's general ones. This genome's genes are matched to them by orthology.
Class: Human Diseases > Infectious disease: viral

## Interactions and regulation (reference wiring, genes placed by orthology)
* Key: -> activation, -| inhibition, => induced expression, =| repressed expression, --- binding, -+- dissociation, ..> indirect effect, -/- lost interaction, ... state change.
* FBXW11 group (FBXW11, BTRC, SKP1, CUL1, RBX1) -| CD4 (ubiquitination)
* CXCR4 -> GNAI3 group (GNAI3, GNAI2, GNAI1, GNAO1); GNAQ/GNA11; GNB1 group (GNB1, GNB2, GNB3, GNB4, GNB5, GNG2, GNG3, GNG4, GNG5, GNG7, GNG8, GNG10, GNG12, GNG14, GNG13, GNGT1, GNGT2)
* CXCR4 -> TNF (indirect effect)
* GNAI3 group -> PIK3CA group (PIK3CA, PIK3CB, PIK3CD, PIK3R2, PIK3R3, PIK3R1)
* PIK3CA group -> PTK2; HRAS/KRAS/NRAS
* PIK3CA group -> Phosphatidylinositol-3,4,5-trisphosphate
* Phosphatidylinositol-3,4,5-trisphosphate -> AKT1/AKT3/AKT2
* AKT1/AKT3/AKT2 -| BAD (phosphorylation)
* AKT1/AKT3/AKT2 -> MTOR; NFKB1/RELA (indirect effect)
* MTOR -> RPS6KB2/RPS6KB1 (phosphorylation)
* NFKB1/RELA -> FOS/JUN (indirect effect)
* PTK2 -> PTK2B
* PTK2B --- PXN; CRK/CRKL
* HRAS/KRAS/NRAS -> RAF1
* RAF1 -> MAP2K1/MAP2K2 (phosphorylation)
* MAP2K1/MAP2K2 -> MAPK6/MAPK3/MAPK1 (phosphorylation)
* GNAQ/GNA11 -> PLCG1/PLCG2
* PLCG1/PLCG2 -> D-myo-Inositol 1,4,5-trisphosphate; Diacylglycerol
* Diacylglycerol -> PRKCA/PRKCB/PRKCG (indirect effect)
* D-myo-Inositol 1,4,5-trisphosphate -> ITPR1/ITPR2/ITPR3
* TNF -> TNFRSF1B
* TNFRSF1B -| BCL2L1/105867140 [BCL2L1]/105870495 [BCL2L1] (indirect effect)
* GNB1 group -> RAC1/RAC2/RAC3
* RAC1/RAC2/RAC3 -> PAK1 group (PAK1, PAK2, PAK3, PAK4, PAK5, PAK6)
* PAK1 group -> LIMK1/LIMK2
* LIMK1/LIMK2 -> CFL2/CFL1
* Calcium cation -> CALM2 group (CALM2, CALM3, CALML4, CALM1, CALML6, 105858210 [CALM], 105870055 [CALM]); PRKCA/PRKCB/PRKCG
* CALM2 group --- PPP3CC group (PPP3CC, PPP3CA, PPP3CB, PPP3R1, PPP3R2)
* PPP3CC group -> NFATC1 group (NFATC1, NFATC2, NFATC3, NFATC4) (dephosphorylation)
* TLR2 -> MYD88
* MYD88 -> the complex of IRAK1 + IRAK4
* the complex of IRAK1 + IRAK4 -> TRAF6
* TRAF6 -> the complex of MAP3K7 + TAB1 + TAB2
* the complex of MAP3K7 + TAB1 + TAB2 -> CHUK group (CHUK, IKBKB, IKBKG, 105867131 [IKBKA])
* the complex of MAP3K7 + TAB1 + TAB2 -> MAPK6/MAPK3/MAPK1; MAPK13 group (MAPK13, MAPK14, MAPK11, MAPK12); MAPK8/MAPK10/MAPK9 (indirect effect)
* MAPK13 group -> FOS/JUN
* FOS/JUN => TNF
* TLR4 -> MYD88
* NFKB1/RELA => 105874211 [IFNA] group (105874211 [IFNA], 105874212 [IFNA], 105874214 [IFNA], 105874217 [IFNA]); IFNB1; TNF
* CGAS/105858834 [CGAS] -> Cyclic GMP-AMP
* Cyclic GMP-AMP -> STING1
* STING1 -> TBK1
* TBK1 -> IRF3 (phosphorylation)
* IRF3 => 105874211 [IFNA] group; IFNB1; SAMHD1; 105883476 [TRIM5]
* TNF -> TNFRSF1A
* TNFRSF1A -> the complex of RIPK1 + TRADD + TRAF5; the complex of FADD + TRADD
* the complex of FADD + TRADD -> CASP8
* CASP8 -> CASP3/105880624 [CASP3]; BID
* BID -> BAX; BAK1
* BAK1 -> CYCS/105876468 [CYC]/105883029 [CYC]
* CYCS/105876468 [CYC]/105883029 [CYC] -> CASP9
* CASP9 -> CASP3/105880624 [CASP3]
* BAX -> CYCS/105876468 [CYC]/105883029 [CYC]
* the complex of RIPK1 + TRADD + TRAF5 + TRAF2 -> CHUK group; MAP2K3/MAP2K6; MAP2K7
* MAP2K7 -> MAPK8/MAPK10/MAPK9 (phosphorylation)
* MAPK8/MAPK10/MAPK9 -> FOS/JUN
* MAP2K3/MAP2K6 -> MAPK13 group (phosphorylation)
* FASLG -> FAS
* FAS -> the complex of FADD + TRADD
* BAD -| BCL2
* BCL2 -| BAX; BAK1
* the complex of CUL4B/CUL4A + DDB1 + DCAF1 -> ATM/ATR (indirect effect)
* ATM/ATR -> CHEK1 (phosphorylation)
* CHEK1 -> WEE2/WEE1 (phosphorylation)
* CHEK1 -| CDC25C (phosphorylation)
* CDC25C -> CDK1 (dephosphorylation)
* WEE2/WEE1 -| CDK1 (phosphorylation)
* CD3E group (CD3E, CD3G, CD3D, CD247, 105864623 [TRAV]) -| FASLG (indirect effect)
* the complex of TAP1/TAP2 + TAPBP --- the complex of PDIA3 + CALR/105877546 [CALR]
* the complex of PDIA3 + CALR/105877546 [CALR] --- 105855949 [MHC1] group (105855949 [MHC1], 105855951 [MHC1], 105858107 [MHC1], 105870762 [MHC1], 105870764 [MHC1], 105870765 [MHC1], 105870766 [MHC1], 105870767 [MHC1])
* 105855949 [MHC1] group --- B2M
* 105855949 [MHC1] group ... 105855949 [MHC1] group
* 105855949 [MHC1] group --- AP1B1 group (AP1B1, AP1G1, AP1G2, AP1M1, AP1M2, AP1S1, AP1S2, AP1S3)

## Genes
* PIK3CA (105855821): phosphatidylinositol 4,5-bisphosphate 3-kinase catalytic subunit alpha isoform isoform X1 [K00922; EC 2.7.1.153]
* PIK3CB (105862660): phosphatidylinositol 4,5-bisphosphate 3-kinase catalytic subunit beta isoform isoform X1 [K00922; EC 2.7.1.153]
* PIK3CD (105886063): phosphatidylinositol 4,5-bisphosphate 3-kinase catalytic subunit delta isoform isoform X1 [K00922; EC 2.7.1.153]
* PLCG1 (105865830): 1-phosphatidylinositol 4,5-bisphosphate phosphodiesterase gamma-1 isoform X1 [K01116; EC 3.1.4.11]
* CDK1 (105870266): cyclin-dependent kinase 1 [K02087; EC 2.7.11.22, 2.7.11.23]
* BAD (105878474): bcl2-associated agonist of cell death [K02158]
* BAX (105865602): apoptosis regulator BAX isoform X2 [K02159]
* BCL2 (105876728): apoptosis regulator Bcl-2 [K02161]
* 105858210: calmodulin-alpha-like [K02183]
* CALM2 (105867016): calmodulin [K02183]
* CALM3 (105869569): calmodulin [K02183]
* 105870055: calmodulin-like [K02183]
* CALML4 (105873434): calmodulin-like protein 4 [K02183]
* CALM1 (105876291): calmodulin [K02183]
* CALML6 (105877681): LOW QUALITY PROTEIN: calmodulin-like protein 6 [K02183]
* 105880624: caspase 3 [K02187; EC 3.4.22.56]
* CASP3 (105882502): caspase-3 isoform X2 [K02187; EC 3.4.22.56]
* CHEK1 (105881584): serine/threonine-protein kinase Chk1 isoform X1 [K02216; EC 2.7.11.1]
* FADD (105867530): FAS-associated death domain protein [K02373]
* NFKB1 (105874819): nuclear factor NF-kappa-B p105 subunit isoform X1 [K02580]
* PIK3R2 (105855026): phosphatidylinositol 3-kinase regulatory subunit beta [K02649]
* PIK3R3 (105877483): phosphatidylinositol 3-kinase regulatory subunit gamma isoform X1 [K02649]
* PIK3R1 (105881219): phosphatidylinositol 3-kinase regulatory subunit alpha isoform X1 [K02649]
* PRKCA (105861618): protein kinase C alpha type isoform X1 [K02677; EC 2.7.11.13]
* HRAS (105874032): GTPase HRas [K02833]
* RIPK1 (105873484): receptor-interacting serine/threonine-protein kinase 1 [K02861; EC 2.7.11.1]
* SKP1 (105869977): S-phase kinase-associated protein 1 [K03094]
* TNF (105858137): tumor necrosis factor isoform X1 [K03156]
* TNFRSF1A (105869061): tumor necrosis factor receptor superfamily member 1A [K03158]
* TRADD (105859037): tumor necrosis factor receptor type 1-associated DEATH domain protein [K03171]
* TRAF2 (105882282): TNF receptor-associated factor 2 isoform X1 [K03173; EC 2.3.2.27]
* TRAF6 (105856828): TNF receptor-associated factor 6 isoform X1 [K03175; EC 2.3.2.27]
* CUL1 (105873323): cullin-1 [K03347]
* FBXW11 (105871854): F-box/WD repeat-containing protein 11 isoform X1 [K03362]
* BTRC (105873891): F-box/WD repeat-containing protein 1A isoform X1 [K03362]
* RBX1 (105858549): E3 ubiquitin-protein ligase RBX1 [K03868; EC 2.3.2.32]
* ELOC (105854799): transcription elongation factor B polypeptide 1 [K03872]
* 105882826: transcription elongation factor B polypeptide 1-like [K03872]
* ELOB (105859700): transcription elongation factor B polypeptide 2 [K03873]
* CXCR4 (105857645): C-X-C chemokine receptor type 4 [K04189]
* GNG12 (105872857): guanine nucleotide-binding protein G(I)/G(S)/G(O) subunit gamma-12 [K04347]
* GNG14 (105885526): guanine nucleotide-binding protein G(I)/G(S)/G(O) subunit gamma-12 [K04347]
* PPP3CC (105857150): serine/threonine-protein phosphatase 2B catalytic subunit gamma isoform isoform X1 [K04348; EC 3.1.3.16]
* PPP3CA (105863295): serine/threonine-protein phosphatase 2B catalytic subunit alpha isoform isoform X1 [K04348; EC 3.1.3.16]
* PPP3CB (105868798): serine/threonine-protein phosphatase 2B catalytic subunit beta isoform isoform X1 [K04348; EC 3.1.3.16]
* RAF1 (105882676): RAF proto-oncogene serine/threonine-protein kinase isoform X1 [K04366; EC 2.7.11.1]
* MAP2K1 (105868083): dual specificity mitogen-activated protein kinase kinase 1 [K04368; EC 2.7.12.2]
* MAP2K2 (105873938): dual specificity mitogen-activated protein kinase kinase 2 [K04369; EC 2.7.12.2]
* MAPK6 (105870697): mitogen-activated protein kinase 1/3 [K04371; EC 2.7.11.24]
* MAPK3 (105871124): mitogen-activated protein kinase 3 [K04371; EC 2.7.11.24]
* MAPK1 (105877796): mitogen-activated protein kinase 1 [K04371; EC 2.7.11.24]
* FOS (105858849): proto-oncogene c-Fos [K04379]
* FASLG (105871667): tumor necrosis factor ligand superfamily member 6 [K04389]
* FAS (105871657): tumor necrosis factor receptor superfamily member 6 [K04390]
* RAC1 (105868254): ras-related C3 botulinum toxin substrate 1 isoform X1 [K04392]
* CASP8 (105856959): caspase-8 [K04398; EC 3.4.22.61]
* CASP9 (105870442): caspase-9 [K04399; EC 3.4.22.62]
* TAB1 (105858508): TGF-beta-activated kinase 1 and MAP3K7-binding protein 1 [K04403]
* TAB2 (105868645): TGF-beta-activated kinase 1 and MAP3K7-binding protein 2 [K04404]
* PAK1 (105860338): serine/threonine-protein kinase PAK 1 [K04409; EC 2.7.11.1]
* PAK2 (105879808): serine/threonine-protein kinase PAK 2 [K04410; EC 2.7.11.1]
* MAP3K7 (105863624): mitogen-activated protein kinase kinase kinase 7 isoform X1 [K04427; EC 2.7.11.25]
* MAP2K7 (105885655): dual specificity mitogen-activated protein kinase kinase 7 isoform X1 [K04431; EC 2.7.12.2]
* MAP2K3 (105856318): dual specificity mitogen-activated protein kinase kinase 3 [K04432; EC 2.7.12.2]
* MAP2K6 (105861678): dual specificity mitogen-activated protein kinase kinase 6 isoform X1 [K04433; EC 2.7.12.2]
* CRK (105857910): adapter molecule crk isoform X1 [K04438]
* CRKL (105877776): crk-like protein [K04438]
* MAPK8 (105860097): mitogen-activated protein kinase 8 isoform X1 [K04440; EC 2.7.11.24]
* MAPK10 (105864291): mitogen-activated protein kinase 8/9/10 (c-Jun N-terminal kinase) [K04440; EC 2.7.11.24]
* MAPK9 (105865754): mitogen-activated protein kinase 9 isoform X1 [K04440; EC 2.7.11.24]
* MAPK10 (105874790): mitogen-activated protein kinase 10 isoform X1 [K04440; EC 2.7.11.24]
* MAPK13 (105861389): mitogen-activated protein kinase 13 [K04441; EC 2.7.11.24]
* MAPK14 (105861390): mitogen-activated protein kinase 14 isoform X1 [K04441; EC 2.7.11.24]
* MAPK11 (105885016): mitogen-activated protein kinase 11 isoform X1 [K04441; EC 2.7.11.24]
* MAPK12 (105885017): mitogen-activated protein kinase 12 [K04441; EC 2.7.11.24]
* NFATC1 (105884723): nuclear factor of activated T-cells, cytoplasmic 1 isoform X1 [K04446]
* JUN (105882585): transcription factor AP-1 [K04448]
* AKT1 (105861093): RAC-alpha serine/threonine-protein kinase isoform X1 [K04456; EC 2.7.11.1]
* AKT3 (105863738): RAC-gamma serine/threonine-protein kinase isoform X1 [K04456; EC 2.7.11.1]
* AKT2 (105876768): RAC-beta serine/threonine-protein kinase isoform X1 [K04456; EC 2.7.11.1]
* 105867131: inhibitor of nuclear factor kappa-B kinase subunit alpha [K04467; EC 2.7.11.10]
* CHUK (105873508): LOW QUALITY PROTEIN: inhibitor of nuclear factor kappa-B kinase subunit alpha [K04467; EC 2.7.11.10]
* GNAO1 (105866545): guanine nucleotide-binding protein G(o) subunit alpha isoform X1 [K04534]
* GNB1 (105877661): guanine nucleotide-binding protein G(I)/G(S)/G(T) subunit beta-1 [K04536]
* GNB2 (105868427): guanine nucleotide-binding protein G(I)/G(S)/G(T) subunit beta-2 isoform X1 [K04537]
* GNB4 (105855818): guanine nucleotide-binding protein subunit beta-4 [K04538]
* GNB5 (105870695): guanine nucleotide-binding protein subunit beta-5 [K04539]
* GNG3 (105878586): guanine nucleotide-binding protein G(I)/G(S)/G(O) subunit gamma-3 [K04540]
* GNG4 (105856485): guanine nucleotide-binding protein G(I)/G(S)/G(O) subunit gamma-4 [K04541]
* GNG5 (105861782): guanine nucleotide-binding protein G(I)/G(S)/G(O) subunit gamma-5 [K04542]
* GNG7 (105873983): guanine nucleotide-binding protein G(I)/G(S)/G(O) subunit gamma-7 [K04543]
* GNG8 (109729970): guanine nucleotide-binding protein G(I)/G(S)/G(O) subunit gamma-8 [K04544]
* GNG10 (109731176): guanine nucleotide-binding protein G(I)/G(S)/G(O) subunit gamma-10 [K04545]
* GNG13 (109729570): guanine nucleotide-binding protein G(I)/G(S)/G(O) subunit gamma-13 [K04547]
* GNGT1 (105867248): guanine nucleotide-binding protein G(T) subunit gamma-T1 [K04548]
* GNGT2 (109729475): guanine nucleotide-binding protein G(I)/G(S)/G(O) subunit gamma-T2 [K04549]
* BCL2L1 (105865947): bcl-2-like protein 1 [K04570]
* 105867140: bcl-2-like protein 1 [K04570]
* 105870495: bcl-2-like protein 1 [K04570]
* GNAI3 (105864008): guanine nucleotide-binding protein G(k) subunit alpha [K04630]
* GNAI2 (105874990): guanine nucleotide-binding protein G(i) subunit alpha-2 [K04630]
* GNAI1 (105879338): guanine nucleotide-binding protein G(i) subunit alpha-1 [K04630]
* GNAQ (105868697): guanine nucleotide-binding protein G(q) subunit alpha [K04634]
* GNA11 (105873966): guanine nucleotide-binding protein subunit alpha-11 [K04635]
* RPS6KB2 (105867475): ribosomal protein S6 kinase beta-2 [K04688; EC 2.7.11.1]
* RPS6KB1 (105874527): ribosomal protein S6 kinase beta-1 isoform X1 [K04688; EC 2.7.11.1]
* BID (105861876): BH3-interacting domain death agonist isoform X1 [K04726]
* ATM (105876116): LOW QUALITY PROTEIN: serine-protein kinase ATM [K04728; EC 2.7.11.1]
* MYD88 (105866806): myeloid differentiation primary response protein MyD88 [K04729]
* IRAK1 (105867330): interleukin-1 receptor-associated kinase 1 isoform X1 [K04730; EC 2.7.11.1]
* IRAK4 (105861650): interleukin-1 receptor-associated kinase 4 isoform X1 [K04733; EC 2.7.11.1]
* NFKBIA (105855502): NF-kappa-B inhibitor alpha [K04734]
* RELA (105878531): transcription factor p65 isoform X1 [K04735]
* ITPR1 (105869384): LOW QUALITY PROTEIN: inositol 1,4,5-trisphosphate receptor type 1 [K04958]
* ITPR2 (105857276): inositol 1,4,5-trisphosphate receptor type 2 isoform X1 [K04959]
* ITPR3 (105861402): inositol 1,4,5-trisphosphate receptor type 3 [K04960]
* TNFRSF1B (105882708): tumor necrosis factor receptor superfamily member 1B [K05141]
* TBK1 (105880966): serine/threonine-protein kinase TBK1 isoform X1 [K05410; EC 2.7.11.10]
* IRF3 (105865644): interferon regulatory factor 3 isoform X1 [K05411]
* 105874211: interferon alpha-10-like [K05414]
* 105874212: interferon alpha-10-like [K05414]
* 105874214: interferon alpha-4-like [K05414]
* 105874217: interferon alpha-10-like [K05414]
* IFNB1 (105874210): interferon beta [K05415]
* TAP1 (105886022): antigen peptide transporter 1 isoform X1 [K05653; EC 7.4.2.14]
* TAP2 (105886025): antigen peptide transporter 2 [K05654; EC 7.4.2.14]
* PTK2 (105855154): focal adhesion kinase 1 [K05725; EC 2.7.10.2]
* PAK3 (105863096): serine/threonine-protein kinase PAK 3 isoform X1 [K05733; EC 2.7.11.1]
* PAK4 (105876802): serine/threonine-protein kinase PAK 4 isoform X1 [K05734; EC 2.7.11.1]
* PAK6 (105872431): serine/threonine-protein kinase PAK 6 [K05735; EC 2.7.11.1]
* PAK5 (105880042): serine/threonine-protein kinase PAK 5 [K05736; EC 2.7.11.1]
* LIMK1 (105858833): LIM domain kinase 1 isoform X1 [K05743; EC 2.7.11.1]
* LIMK2 (105870954): LIM domain kinase 2 isoform X1 [K05744; EC 2.7.11.1]
* PXN (105866870): paxillin isoform X7 [K05760]
* CFL2 (105855487): cofilin-2 isoform X1 [K05765]
* CFL1 (105878549): cofilin-1 isoform X1 [K05765]
* PLCG2 (105859475): 1-phosphatidylinositol 4,5-bisphosphate phosphodiesterase gamma-2 [K05859; EC 3.1.4.11]
* CDC25C (105862589): M-phase inducer phosphatase 3 isoform X1 [K05867; EC 3.1.3.48]
* CCNB1 (105881287): G2/mitotic-specific cyclin-B1 [K05868]
* PTK2B (105877126): protein-tyrosine kinase 2-beta isoform X1 [K05871; EC 2.7.10.2]
* PPP3R1 (105863245): calcineurin subunit B type 1 isoform X1 [K06268]
* PPP3R2 (105873751): calcineurin subunit B type 2 [K06268]
* CD3D (105876053): T-cell surface glycoprotein CD3 delta chain [K06450]
* CD3E (105876056): T-cell surface glycoprotein CD3 epsilon chain [K06451]
* CD3G (105876052): T-cell surface glycoprotein CD3 gamma chain [K06452]
* CD247 (105881893): CD3Z antigen, zeta polypeptide [K06453]
* CD4 (105869095): T-cell surface glycoprotein CD4 [K06454]
* WEE2 (105873255): wee1-like protein kinase 2 [K06632; EC 2.7.11.1]
* WEE1 (105881977): wee1-like protein kinase [K06632; EC 2.7.11.1]
* ATR (105870060): serine/threonine-protein kinase ATR isoform X1 [K06640; EC 2.7.11.1]
* 105855949: MHC class I antigen [K06751]
* 105855951: MHC class I antigen [K06751]
* 105858107: MHC class I antigen [K06751]
* 105870762: MHC class I antigen [K06751]
* 105870764: MHC class I antigen [K06751]
* 105870765: MHC class I antigen [K06751]
* 105870766: MHC class I antigen [K06751]
* 105870767: MHC class I antigen [K06751]
* MTOR (105886039): serine/threonine-protein kinase mTOR isoform X1 [K07203; EC 2.7.11.1]
* IKBKB (105878144): inhibitor of nuclear factor kappa-B kinase subunit beta isoform X1 [K07209; EC 2.7.11.10]
* IKBKG (105867816): NF-kappa-B essential modulator isoform X1 [K07210]
* GNB3 (105869000): guanine nucleotide-binding protein G(I)/G(S)/G(T) subunit beta-3 isoform X2 [K07825]
* GNG2 (105867677): guanine nucleotide-binding protein G(I)/G(S)/G(O) subunit gamma-2 [K07826]
* KRAS (105857286): GTPase KRas isoform X1 [K07827]
* NRAS (105878710): GTPase NRas [K07828]
* RAC2 (105883746): ras-related C3 botulinum toxin substrate 2 isoform X1 [K07860]
* RAC3 (105878067): ras-related C3 botulinum toxin substrate 3 isoform X1 [K07861]
* B2M (105872549): beta-2-microglobulin [K08055]
* PDIA3 (105872529): protein disulfide-isomerase A3 [K08056; EC 5.3.4.1]
* 105877546: calreticulin-like isoform X1 [K08057]
* CALR (105885495): calreticulin [K08057]
* TAPBP (105886000): tapasin isoform X1 [K08058]
* CYCS (105875906): cytochrome c [K08738]
* 105876468: cytochrome c [K08738]
* 105883029: cytochrome c [K08738]
* TRAF5 (105880516): LOW QUALITY PROTEIN: TNF receptor-associated factor 5 [K09849]
* TLR2 (105881794): toll-like receptor 2 [K10159]
* TLR4 (105873668): toll-like receptor 4 isoform X1 [K10160]
* CUL4B (105856932): cullin-4B isoform X1 [K10609]
* CUL4A (105871909): cullin-4A [K10609]
* DDB1 (105878638): DNA damage-binding protein 1 [K10610]
* RNF7 (105870045): RING-box protein 2 isoform X1 [K10611]
* CUL5 (105876146): cullin-5 [K10612]
* 105883476: tripartite motif-containing protein 5 [K10648; EC 2.3.2.27]
* 105864623: T cell receptor alpha chain V region [K10784]
* DCAF1 (105875019): DDB1- and CUL4-associated factor 1 [K11789; EC 2.7.11.1]
* AP1G1 (105859001): AP-1 complex subunit gamma-1 isoform X1 [K12391]
* AP1G2 (105864721): AP-1 complex subunit gamma-like 2 isoform X1 [K12391]
* AP1B1 (105870905): AP-1 complex subunit beta-1 isoform X1 [K12392]
* AP1M1 (105867951): AP-1 complex subunit mu-1 isoform X1 [K12393]
* AP1M2 (105885582): AP-1 complex subunit mu-2 isoform X1 [K12393]
* AP1S1 (105868414): AP-1 complex subunit sigma-1A isoform X1 [K12394]
* AP1S2 (105882406): AP-1 complex subunit sigma-2 isoform X1 [K12394]
* AP1S3 (105869355): AP-1 complex subunit sigma-3 [K12395]
* STING1 (105862625): stimulator of interferon genes protein isoform X1 [K12654]
* BAK1 (105861442): bcl-2 homologous antagonist/killer isoform X1 [K14021]
* NFATC2 (105872262): nuclear factor of activated T-cells, cytoplasmic 2 isoform X1 [K17332]
* NFATC3 (105858914): nuclear factor of activated T-cells, cytoplasmic 3 isoform X1 [K17333]
* NFATC4 (105866622): nuclear factor of activated T-cells, cytoplasmic 4 isoform X1 [K17334]
* 105858834: cyclic GMP-AMP synthase-like [K17834; EC 2.7.7.86]
* CGAS (105884657): cyclic GMP-AMP synthase [K17834; EC 2.7.7.86]
* PRKCB (105879718): protein kinase C beta type isoform X1 [K19662; EC 2.7.11.13]
* PRKCG (105874723): protein kinase C gamma type [K19663; EC 2.7.11.13]
* CCNB2 (105881385): G2/mitotic-specific cyclin-B2 [K21770]
* CCNB3 (105867163): G2/mitotic-specific cyclin-B3 isoform X1 [K21771]
* SAMHD1 (105865896): deoxynucleoside triphosphate triphosphohydrolase SAMHD1 [K22544; EC 3.1.5.-]
* TAPBPL (105869067): tapasin-related protein [K28445]
